Thiamine diphosphate biosynthesis in Anaerococcus prevotii DSM 20548

Class: Cofactor biosynthesis. Proteins placed by automatic annotation (unreviewed entries).

Sub-pathway: 4-methyl-5-(2-phosphoethyl)-thiazole from 5-(2-hydroxyethyl)-4-methylthiazole
Step 1 of 1: hydroxyethylthiazole kinase (EC 2.7.1.50). Genes: thiM (Apre_1629, C7REN7)
  5-(2-hydroxyethyl)-4-methylthiazole + ATP = 4-methyl-5-(2-phosphooxyethyl)-thiazole + ADP + H(+) [RHEA:24212]

Sub-pathway: thiamine phosphate from 4-amino-2-methyl-5-diphosphomethylpyrimidine and 4-methyl-5-(2-phosphoethyl)-thiazole
Step 1 of 1: thiamine phosphate synthase (EC 2.5.1.3). Genes: thiE (Apre_1628, C7REN6)
  4-methyl-5-(2-phosphooxyethyl)-thiazole + 4-amino-2-methyl-5-(diphosphooxymethyl)pyrimidine + H(+) = thiamine phosphate + diphosphate [RHEA:22328]
  2-(2-carboxy-4-methylthiazol-5-yl)ethyl phosphate + 4-amino-2-methyl-5-(diphosphooxymethyl)pyrimidine + 2 H(+) = thiamine phosphate + CO2 + diphosphate [RHEA:47848]
  2-[(2R,5Z)-2-carboxy-4-methylthiazol-5(2H)-ylidene]ethyl phosphate + 4-amino-2-methyl-5-(diphosphooxymethyl)pyrimidine + 2 H(+) = thiamine phosphate + CO2 + diphosphate [RHEA:47844]

Not placed at a step:
Member: tRNA uracil 4-sulfurtransferase (EC 2.8.1.4). Genes: thiI (Apre_0925, C7RHJ2)
  [ThiI sulfur-carrier protein]-S-sulfanyl-L-cysteine + a uridine in tRNA + 2 reduced [2Fe-2S]-[ferredoxin] + ATP + H(+) = [ThiI sulfur-carrier protein]-L-cysteine + a 4-thiouridine in tRNA + 2 oxidized [2Fe-2S]-[ferredoxin] + AMP + diphosphate [RHEA:24176]
  [ThiS sulfur-carrier protein]-C-terminal Gly-Gly-AMP + S-sulfanyl-L-cysteinyl-[cysteine desulfurase] + AH2 = [ThiS sulfur-carrier protein]-C-terminal-Gly-aminoethanethioate + L-cysteinyl-[cysteine desulfurase] + A + AMP + 2 H(+) [RHEA:43340]
Member: phosphomethylpyrimidine synthase (EC 4.1.99.17). Genes: thiC (Apre_1114, C7RD78)
  5-amino-1-(5-phospho-beta-D-ribosyl)imidazole + S-adenosyl-L-methionine = 4-amino-2-methyl-5-(phosphooxymethyl)pyrimidine + CO + 5'-deoxyadenosine + formate + L-methionine + 3 H(+) [RHEA:24840]
Member: thiazole synthase (EC 2.8.1.10). Genes: Apre_1632 (C7REP0)
  [ThiS sulfur-carrier protein]-C-terminal-Gly-aminoethanethioate + 2-iminoacetate + 1-deoxy-D-xylulose 5-phosphate = [ThiS sulfur-carrier protein]-C-terminal Gly-Gly + 2-[(2R,5Z)-2-carboxy-4-methylthiazol-5(2H)-ylidene]ethyl phosphate + 2 H2O + H(+) [RHEA:26297]
